Pathway: Base excision repair - Pantoea agglomerans C410P1
KEGG pathway pagc03410
Organism: Pantoea agglomerans C410P1 (Prokaryotes > Bacteria > Enterobacteria > Pantoea)
Derived from the reference map by orthology, which does not show that the pathway is active here.
Class: Genetic Information Processing > Replication and repair

Base excision repair (BER) is the predominant DNA damage repair pathway for the processing of small base lesions, derived from oxidation and alkylation damages. BER is normally defined as DNA repair initiated by lesion-specific DNA glycosylases and completed by either of the two sub-pathways: short-patch BER where only one nucleotide is replaced and long-patch BER where 2-13 nucleotides are replaced. Each sub-pathway of BER relies on the formation of protein complexes that assemble at the site of the DNA lesion and facilitate repair in a coordinated fashion. This process of complex formation appears to provide an increase in specificity and efficiency to the BER pathway, thereby facilitating the maintenance of genome integrity by preventing the accumulation of highly toxic repair intermediates.

Genes:
- BEE12_15830: endonuclease III [K10773; EC 3.2.2.-, 4.2.99.18]
- BEE12_02270: uracil-DNA glycosylase [K03648; EC 3.2.2.27]
- BEE12_03425: A/G-specific adenine glycosylase [K03575; EC 3.2.2.31]
- BEE12_06420: DNA-formamidopyrimidine glycosylase [K10563; EC 3.2.2.23, 4.2.99.18]
- BEE12_12500: endonuclease VIII [K05522; EC 3.2.2.-, 4.2.99.18]
- BEE12_12620: adenosine deaminase [K13529; EC 3.2.2.21]
- BEE12_06910: DNA-3-methyladenine glycosidase [K01246; EC 3.2.2.20]
- BEE12_03945: double-stranded uracil-DNA glycosylase [K03649; EC 3.2.2.28]
- BEE12_17655: exodeoxyribonuclease III [K01142; EC 3.1.11.2]
- BEE12_00795: deoxyribonuclease IV [K01151; EC 3.1.21.2]
- BEE12_03160: single-stranded-DNA-specific exonuclease RecJ [K07462; EC 3.1.-.-]
- ligA (BEE12_01635): DNA ligase (NAD(+)) LigA [K01972; EC 6.5.1.2]
- BEE12_06520: DNA ligase B [K01972; EC 6.5.1.2]
